Pathway: Monobactam biosynthesis - Oenococcus alcoholitolerans
KEGG pathway oao00261
Organism: Oenococcus alcoholitolerans (Prokaryotes > Bacteria > Bacilli > Oenococcus)
Genes are placed on KEGG's reference pathway by orthology. The organism may not use every step.
Only part of this genome's gene assignments is listed here.
Class: Metabolism > Biosynthesis of other secondary metabolites

Reactions
  (2S,4S)-4-Hydroxy-2,3,4,5-tetrahydrodipicolinate => 2,3,4,5-Tetrahydrodipicolinate. 2,3,4,5-Tetrahydrodipicolinate + NAD+ + H2O <=> (2S,4S)-4-Hydroxy-2,3,4,5-tetrahydrodipicolinate + NADH + H+ (R04198, EC 1.17.1.8). Catalysed by 4-hydroxy-tetrahydrodipicolinate reductase: dapB (ACKP2L_05785).
  (2S,4S)-4-Hydroxy-2,3,4,5-tetrahydrodipicolinate => 2,3,4,5-Tetrahydrodipicolinate. 2,3,4,5-Tetrahydrodipicolinate + NADP+ + H2O <=> (2S,4S)-4-Hydroxy-2,3,4,5-tetrahydrodipicolinate + NADPH + H+ (R04199, EC 1.17.1.8). Catalysed by 4-hydroxy-tetrahydrodipicolinate reductase: dapB.
